A KEGG organism pathway
Organism: Sulfurimicrobium lacus skT11 (Prokaryotes > Bacteria > Betaproteobacteria > Sulfurimicrobium)
Genes are placed on KEGG's reference pathway by orthology. The organism may not use every step.

[Reaction sequence 1 (genes listed for only part of it)]
1. Sulfur-carrier protein => Adenylyl-[sulfur-carrier protein]. Reaction R07459. No gene is listed for this step.
2. Adenylyl-[sulfur-carrier protein] => Thiocarboxy-[sulfur-carrier protein]. Reaction R07461. No gene is listed for this step.
3. New starting compound: Glycine => Iminoglycine. Glycine + Oxygen <=> Iminoglycine + Hydrogen peroxide (R07463, EC 1.4.3.19). Catalysed by glycine oxidase: SKTS_12580.
4. 1-Deoxy-D-xylulose 5-phosphate + Iminoglycine + Thiocarboxy-[sulfur-carrier protein] => 2-[(2R,5Z)-2-Carboxy-4-methylthiazol-5(2H)-ylidene]ethyl phosphate. 1-Deoxy-D-xylulose 5-phosphate + Iminoglycine + Thiocarboxy-[sulfur-carrier protein] <=> 2-[(2R,5Z)-2-Carboxy-4-methylthiazol-5(2H)-ylidene]ethyl phosphate + Sulfur-carrier protein + 2 H2O (R10247, EC 2.8.1.10). Catalysed by thiazole synthase: thiG (SKTS_04040).
5. 2-[(2R,5Z)-2-Carboxy-4-methylthiazol-5(2H)-ylidene]ethyl phosphate => 2-(2-Carboxy-4-methylthiazol-5-yl)ethyl phosphate. Reaction R09977. No gene is listed for this step.
6. New starting compound: Aminoimidazole ribotide => 4-Amino-2-methyl-5-(phosphooxymethyl)pyrimidine. Aminoimidazole ribotide + S-Adenosyl-L-methionine <=> 4-Amino-2-methyl-5-(phosphooxymethyl)pyrimidine + 5'-Deoxyadenosine + L-Methionine + Formate + CO (R03472, EC 4.1.99.17). Catalysed by phosphomethylpyrimidine synthase: thiC (SKTS_02300).
7. 4-Amino-2-methyl-5-(phosphooxymethyl)pyrimidine => 4-Amino-5-hydroxymethyl-2-methylpyrimidine diphosphate. ATP + 4-Amino-2-methyl-5-(phosphooxymethyl)pyrimidine <=> ADP + 4-Amino-5-hydroxymethyl-2-methylpyrimidine diphosphate (R04509, EC 2.7.4.7). Catalysed by hydroxymethylpyrimidine/phosphomethylpyrimidine kinase: SKTS_02380.
8. 4-Amino-5-hydroxymethyl-2-methylpyrimidine diphosphate + 2-(2-Carboxy-4-methylthiazol-5-yl)ethyl phosphate => Thiamin monophosphate. 4-Amino-5-hydroxymethyl-2-methylpyrimidine diphosphate + 2-(2-Carboxy-4-methylthiazol-5-yl)ethyl phosphate <=> Thiamin monophosphate + Diphosphate + CO2 (R10712, EC 2.5.1.3). Catalysed by thiamine-phosphate pyrophosphorylase: thiE (SKTS_02390).
9. Thiamin monophosphate => Thiamin diphosphate. ATP + Thiamin monophosphate <=> ADP + Thiamin diphosphate (R00617, EC 2.7.4.16). Catalysed by thiamine-monophosphate kinase: thiL (SKTS_27170).

[Reaction sequence 2 (genes listed for only part of it)]
1. 5-(2-Hydroxyethyl)-4-methylthiazole => 4-Methyl-5-(2-phosphooxyethyl)thiazole. Reaction R04448. No gene is listed for this step.
2. New starting compound: 4-Amino-5-hydroxymethyl-2-methylpyrimidine => 4-Amino-2-methyl-5-(phosphooxymethyl)pyrimidine. ATP + 4-Amino-5-hydroxymethyl-2-methylpyrimidine <=> ADP + 4-Amino-2-methyl-5-(phosphooxymethyl)pyrimidine (R03471, EC 2.7.1.49). Catalysed by hydroxymethylpyrimidine/phosphomethylpyrimidine kinase: SKTS_02380.
3. 4-Amino-2-methyl-5-(phosphooxymethyl)pyrimidine => 4-Amino-5-hydroxymethyl-2-methylpyrimidine diphosphate. Reaction R04509 (SKTS_02380), as in step 7 of reaction sequence 1.
4. 4-Amino-5-hydroxymethyl-2-methylpyrimidine diphosphate + 4-Methyl-5-(2-phosphooxyethyl)thiazole => Thiamin monophosphate. 4-Amino-5-hydroxymethyl-2-methylpyrimidine diphosphate + 4-Methyl-5-(2-phosphooxyethyl)thiazole <=> Diphosphate + Thiamin monophosphate (R03223, EC 2.5.1.3). Catalysed by thiamine-phosphate pyrophosphorylase: thiE.

[Further reactions]
* Thiamin monophosphate => Thiamine. Thiamin monophosphate + H2O <=> Thiamine + Orthophosphate (R02135, EC 3.1.3.100). Catalysed by ribosome biogenesis GTPase / thiamine phosphate phosphatase: rsgA (SKTS_18730).
* Thiamin diphosphate => Thiamin monophosphate. Thiamin diphosphate + H2O <=> Thiamin monophosphate + Orthophosphate (R00615, EC 3.6.1.-). Catalysed by ribosome biogenesis GTPase / thiamine phosphate phosphatase: rsgA.
* Thiamin diphosphate => Thiamin triphosphate. Thiamin diphosphate + ADP <=> Thiamin triphosphate + AMP (R11319, EC 2.7.4.3). Catalysed by adenylate kinase: adk (SKTS_11780).
* D-Glyceraldehyde 3-phosphate + Pyruvate => 1-Deoxy-D-xylulose 5-phosphate. Pyruvate + D-Glyceraldehyde 3-phosphate <=> 1-Deoxy-D-xylulose 5-phosphate + CO2 (R05636, EC 2.2.1.7). Catalysed by 1-deoxy-D-xylulose-5-phosphate synthase: dxs (SKTS_12950).
* [Enzyme]-cysteine + L-Cysteine => [Enzyme]-S-sulfanylcysteine. [Enzyme]-cysteine + L-Cysteine <=> [Enzyme]-S-sulfanylcysteine + L-Alanine (R07460, EC 2.8.1.7). Catalysed by cysteine desulfurase: SKTS_15760, iscS (SKTS_15770).

[Compounds on the reference map, across all species]
NAD+; Pyridoxal phosphate; Pyruvate; Glycine; Thiamin diphosphate; L-Tyrosine; L-Cysteine; D-Glyceraldehyde 3-phosphate; Thiamine; Thiamin monophosphate; 4-Amino-5-hydroxymethyl-2-methylpyrimidine; Thiamine acetic acid; Thiamin triphosphate; Aminoimidazole ribotide; 5-(2-Hydroxyethyl)-4-methylthiazole; 4-Methyl-5-(2-phosphooxyethyl)thiazole; 4-Amino-2-methyl-5-(phosphooxymethyl)pyrimidine; 4-Amino-5-hydroxymethyl-2-methylpyrimidine diphosphate; Thiamine aldehyde; 1-Deoxy-D-xylulose 5-phosphate; Iminoglycine; Sulfur-carrier protein; [Enzyme]-cysteine; [Enzyme]-S-sulfanylcysteine; Adenylyl-[sulfur-carrier protein]; Thiocarboxy-[sulfur-carrier protein]; N-Formyl-4-amino-5-aminomethyl-2-methylpyrimidine; 2-[(2R,5Z)-2-Carboxy-4-methylthiazol-5(2H)-ylidene]ethyl phosphate; 2-(2-Carboxy-4-methylthiazol-5-yl)ethyl phosphate; 4-Amino-5-aminomethyl-2-methylpyrimidine; ADP-5-ethyl-4-methylthiazole-2-carboxylate

Name of this pathway: Thiamine metabolism - Sulfurimicrobium lacus skT11
KEGG pathway slac00730
Class: Metabolism > Metabolism of cofactors and vitamins

[Related pathways]
* Glycolysis / Gluconeogenesis; Purine metabolism; Glycine, serine and threonine metabolism; Cysteine and methionine metabolism; Phenylalanine, tyrosine and tryptophan biosynthesis; Vitamin B6 metabolism
